Organism: Mycolicibacterium grossiae. Proteins placed by automatic annotation (unreviewed entries).

Sub-pathway: pyridoxine 5'-phosphate from D-erythrose 4-phosphate
Step 3 of 5: phosphoserine transaminase (EC 2.6.1.52). Genes: serC (BEL07_12730, A0A1E8Q505)
  O-phospho-L-serine + 2-oxoglutarate = 3-phosphooxypyruvate + L-glutamate [RHEA:14329]
  4-(phosphooxy)-L-threonine + 2-oxoglutarate = (R)-3-hydroxy-2-oxo-4-phosphooxybutanoate + L-glutamate [RHEA:16573]

Pathway: pyridoxine 5'-phosphate biosynthesis (cofactor biosynthesis) in Mycolicibacterium grossiae.
